Phosphonate and phosphinate metabolism - Vollenhovia emeryi
KEGG pathway vem00440
Organism: Vollenhovia emeryi (Eukaryotes > Animals > Insects > Hymenoptera)
The steps and any description are KEGG's general ones. This genome's genes are matched to them by orthology.
Class: Metabolism > Metabolism of other amino acids

Reactions
* 2-Aminoethylphosphonate => CMP-2-aminoethylphosphonate. CTP + 2-Aminoethylphosphonate <=> Diphosphate + CMP-2-aminoethylphosphonate (R04247, EC 2.7.7.14). Catalysed by ethanolamine-phosphate cytidylyltransferase: Pect (105569006).
* CMP-2-aminoethylphosphonate => Diacylglyceryl-2-aminoethylphosphonate. CMP-2-aminoethylphosphonate + 1,2-Diacyl-sn-glycerol <=> CMP + Diacylglyceryl-2-aminoethylphosphonate (R04920, EC 2.7.8.1). Catalysed by ethanolaminephosphotransferase: 105570603; choline/ethanolamine phosphotransferase: bbc (105564112).
* N-Trimethyl-2-aminoethylphosphonate => CMP-N-trimethyl-2-aminoethylphosphonate. CTP + N-Trimethyl-2-aminoethylphosphonate <=> Diphosphate + CMP-N-trimethyl-2-aminoethylphosphonate (R02590, EC 2.7.7.15). Catalysed by choline-phosphate cytidylyltransferase: 105567733.
* CMP-N-trimethyl-2-aminoethylphosphonate => Diacylglyceryl-N-trimethyl-2-aminoethylphosphonate. CMP-N-trimethyl-2-aminoethylphosphonate + 1,2-Diacyl-sn-glycerol <=> CMP + Diacylglyceryl-N-trimethyl-2-aminoethylphosphonate (R04922, EC 2.7.8.2). Catalysed by choline/ethanolamine phosphotransferase: bbc.
